A KEGG organism pathway
Organism: Thermotoga neapolitana (Prokaryotes > Bacteria > Thermotogota > Thermotoga)
Genes are placed on KEGG's reference pathway by orthology. The organism may not use every step.

Genes
* CTN_0427: D-alanine--D-alanine ligase [K01921; EC 6.3.2.4]
* CTN_0450: UDP-N-acetylmuramoyl-tripeptide--D-alanyl-D-alanine ligase [K01929; EC 6.3.2.10]
* CTN_0451: Phospho-N-acetylmuramoyl-pentapeptide-transferase [K01000; EC 2.7.8.13]
* CTN_0454: UDP-N-acetylglucosamine--N-acetylmuramyl-(pentapeptide) pyrophosphoryl-undecaprenol N-acetylglucosamine transferase [K02563; EC 2.4.1.227]

The pathway described above: Vancomycin resistance - Thermotoga neapolitana
KEGG pathway tna01502
Class: Human Diseases > Drug resistance: antimicrobial
